Organism: Thrips palmi. Proteins placed by automatic annotation (unreviewed entries).

Sub-pathway: pyridoxal 5'-phosphate from pyridoxal
Step 1 of 1: pyridoxal kinase (EC 2.7.1.35). Genes: LOC117651682 (A0A6P9A245)
  pyridoxal + ATP = pyridoxal 5'-phosphate + ADP + H(+) [RHEA:10224]
  pyridoxamine + ATP = pyridoxamine 5'-phosphate + ADP + H(+) [RHEA:25104]
  pyridoxine + ATP = pyridoxine 5'-phosphate + ADP + H(+) [RHEA:25108]

Not placed at a step:
Other members. Genes: LOC117645192 (A0A6P8YVC0), LOC117645133 (A0A6P8Z345), LOC117646129 (A0A6P8ZNQ1)

Pathway: pyridoxal 5'-phosphate salvage (cofactor metabolism) in Thrips palmi.
